A KEGG organism pathway
Organism: Enterocloster bolteae (Prokaryotes > Bacteria > Clostridia > Enterocloster)
The steps and any description are KEGG's general ones. This genome's genes are matched to them by orthology.

[Reaction sequence 1]
(1) Acetyl-CoA <=> Acetyl phosphate. Acetyl-CoA + Orthophosphate <=> CoA + Acetyl phosphate (R00230, EC 2.3.1.8). Catalysed by phosphate acetyltransferase: pta (CGC65_15645); putative phosphotransacetylase: CGC65_05150, CGC65_23895.
(2) Acetyl phosphate <=> Acetate. ATP + Acetate <=> ADP + Acetyl phosphate (R00315, EC 2.7.2.1). Catalysed by acetate kinase: CGC65_15640.

[Reaction sequence 2 (genes listed for only part of it)]
(1) CO2 => CO. CO + H2O + 2 Oxidized ferredoxin <=> CO2 + 2 Reduced ferredoxin + 2 H+ (R07157, EC 1.2.7.4). Catalysed by anaerobic carbon-monoxide dehydrogenase iron sulfur subunit: CGC65_03950; anaerobic carbon-monoxide dehydrogenase catalytic subunit: cooS (CGC65_03955), cooS (CGC65_24000).
(2) From the substrate of step 1: CO2 => Formate. Reaction R00134 or R12754. No gene is listed for this step.
(3) Formate + Tetrahydrofolate => 10-Formyltetrahydrofolate. Tetrahydrofolate + Formate + ATP <=> ADP + Orthophosphate + 10-Formyltetrahydrofolate (R00943, EC 6.3.4.3). Catalysed by formate--tetrahydrofolate ligase: CGC65_16825, CGC65_24075.
(4) 10-Formyltetrahydrofolate => 5,10-Methenyltetrahydrofolate. 5,10-Methenyltetrahydrofolate + H2O <=> 10-Formyltetrahydrofolate + H+ (R01655, EC 3.5.4.9). Catalysed by methylenetetrahydrofolate dehydrogenase (NADP+) / methenyltetrahydrofolate cyclohydrolase: CGC65_22375, CGC65_24060; methenyltetrahydrofolate cyclohydrolase: CGC65_22380, CGC65_24070.
(5) 5,10-Methenyltetrahydrofolate => 5,10-Methylenetetrahydrofolate. 5,10-Methylenetetrahydrofolate + NADP+ <=> 5,10-Methenyltetrahydrofolate + NADPH (R01220, EC 1.5.1.5). Catalysed by methylenetetrahydrofolate dehydrogenase (NADP+) / methenyltetrahydrofolate cyclohydrolase: CGC65_22375, CGC65_24060.
(6) 5,10-Methylenetetrahydrofolate => 5-Methyltetrahydrofolate. 5-Methyltetrahydrofolate + NAD+ <=> 5,10-Methylenetetrahydrofolate + NADH + H+ (R07168, EC 1.5.1.54). Catalysed by methylenetetrahydrofolate reductase (NADH): metF (CGC65_10060), metF (CGC65_17935).
(7) CO + 5-Methyltetrahydrofolate => Tetrahydrofolate + Acetyl-CoA. Reaction R02289 then R08433 or R10243. No gene is listed for this step.

[Reaction sequence 3 (genes listed for only part of it)]
(1) Acetyl-CoA => Pyruvate. 2 Reduced ferredoxin + Acetyl-CoA + CO2 + 2 H+ <=> 2 Oxidized ferredoxin + Pyruvate + CoA (R01196, EC 1.2.7.1, 1.2.7.11). Catalysed by pyruvate ferredoxin oxidoreductase alpha subunit: porA (CGC65_18960); pyruvate ferredoxin oxidoreductase beta subunit: CGC65_18955; pyruvate ferredoxin oxidoreductase delta subunit: CGC65_18965; pyruvate ferredoxin oxidoreductase gamma subunit: CGC65_18970; 2-oxoglutarate/2-oxoacid ferredoxin oxidoreductase subunit alpha: CGC65_05625, CGC65_18865, CGC65_22825; 2-oxoglutarate/2-oxoacid ferredoxin oxidoreductase subunit beta: CGC65_05620, CGC65_18860, CGC65_22820; pyruvate-ferredoxin/flavodoxin oxidoreductase: nifJ (CGC65_17360).
(2) Pyruvate => Oxaloacetate. Reaction R00344. No gene is listed for this step.
(3) Oxaloacetate => (S)-Malate. Reaction R00342. No gene is listed for this step.
(4) (S)-Malate <=> Fumarate. (S)-Malate <=> Fumarate + H2O (R01082, EC 4.2.1.2). Catalysed by fumarate hydratase subunit alpha: CGC65_00040; fumarate hydratase subunit beta: CGC65_00045.
(5) Fumarate <=> Succinate. Fumarate + Coenzyme M + Coenzyme B <=> Succinate + Coenzyme M 7-mercaptoheptanoylthreonine-phosphate heterodisulfide (R10660, EC 1.3.4.1). Catalysed by fumarate reductase (CoM/CoB) subunit A: CGC65_22960; fumarate reductase (CoM/CoB) subunit B: CGC65_07300.
(6) Succinate => Succinyl-CoA. Reaction R00405. No gene is listed for this step.
(7) Succinyl-CoA => 2-Oxoglutarate. 2 Reduced ferredoxin + Succinyl-CoA + CO2 + 2 H+ <=> 2 Oxidized ferredoxin + 2-Oxoglutarate + CoA (R01197, EC 1.2.7.11, 1.2.7.3). Catalysed by 2-oxoglutarate/2-oxoacid ferredoxin oxidoreductase subunit alpha: CGC65_05625, CGC65_18865, CGC65_22825; 2-oxoglutarate/2-oxoacid ferredoxin oxidoreductase subunit beta: CGC65_05620, CGC65_18860, CGC65_22820; 2-oxoglutarate ferredoxin oxidoreductase subunit delta: CGC65_05630, CGC65_18870, CGC65_22830; 2-oxoglutarate ferredoxin oxidoreductase subunit gamma: CGC65_05615, CGC65_18855, CGC65_22815.

[Further reactions]
- Acetyl-CoA => Malonyl-CoA. ATP + Acetyl-CoA + HCO3- <=> ADP + Orthophosphate + Malonyl-CoA (R00742, EC 6.4.1.2). Catalysed by acetyl-CoA carboxylase, biotin carboxylase subunit: accC (CGC65_00415); acetyl-CoA carboxylase biotin carboxyl carrier protein: accB (CGC65_00405).
- (S)-Methylmalonyl-CoA => (R)-Methylmalonyl-CoA. (R)-Methylmalonyl-CoA <=> (S)-Methylmalonyl-CoA (R02765, EC 5.1.99.1). Catalysed by methylmalonyl-CoA/ethylmalonyl-CoA epimerase: CGC65_24785.
- Acetoacetyl-CoA => Acetyl-CoA. 2 Acetyl-CoA <=> CoA + Acetoacetyl-CoA (R00238, EC 2.3.1.9). Catalysed by acetyl-CoA C-acetyltransferase: CGC65_01230, CGC65_20165, CGC65_24795.
- Acetyl-CoA => Pyruvate. Pyruvate + CoA + Oxidized flavodoxin <=> Acetyl-CoA + CO2 + Reduced flavodoxin (R10866, EC 1.2.8.1). Catalysed by pyruvate-ferredoxin/flavodoxin oxidoreductase: nifJ.
- Pyruvate => Phosphoenolpyruvate. ATP + Pyruvate + Orthophosphate <=> AMP + Phosphoenolpyruvate + Diphosphate (R00206, EC 2.7.9.1). Catalysed by pyruvate, orthophosphate dikinase: ppdK (CGC65_06240).
- 2-Oxoglutarate => Isocitrate. Isocitrate + NADP+ <=> 2-Oxoglutarate + CO2 + NADPH + H+ (R00267, EC 1.1.1.42). Catalysed by isocitrate dehydrogenase: CGC65_30340.

The pathway described above: Carbon fixation pathways in prokaryotes - Enterocloster bolteae
KEGG pathway cbol00720
Class: Metabolism > Energy metabolism

[Modules complete in this genome]
- Phosphate acetyltransferase-acetate kinase pathway, acetyl-CoA => acetate (M00579)
